Organism: Stenotrophomonas tumulicola. Proteins placed by automatic annotation (unreviewed entries).

Sub-pathway: nicotinate D-ribonucleotide from nicotinate
Step 1 of 1: nicotinate phosphoribosyltransferase (EC 6.3.4.21). Genes: pncB (H4O11_13445, A0A7W3FNJ0)
  5-phospho-alpha-D-ribose 1-diphosphate + nicotinate + ATP + H2O = nicotinate beta-D-ribonucleotide + ADP + phosphate + diphosphate [RHEA:36163]

Sub-pathway: quinolinate from L-kynurenine
Step 1 of 3: kynurenine 3-monooxygenase (EC 1.14.13.9). Genes: kmo (H4O11_02335, A0A7W3FJD1)
  L-kynurenine + NADPH + O2 + H(+) = 3-hydroxy-L-kynurenine + NADP(+) + H2O [RHEA:20545]
Step 2 of 3: kynureninase (EC 3.7.1.3). Genes: kynU (H4O11_02340, A0A7W3FJC9)
  3-hydroxy-L-kynurenine + H2O = 3-hydroxyanthranilate + L-alanine + H(+) [RHEA:25143]
  L-kynurenine + H2O = anthranilate + L-alanine + H(+) [RHEA:16813]
Step 3 of 3: 3-hydroxyanthranilate 3,4-dioxygenase (EC 1.13.11.6). Genes: nbaC (H4O11_02345, A0A7W3IHI6)
  3-hydroxyanthranilate + O2 = (2Z,4Z)-2-amino-3-carboxymuconate 6-semialdehyde [RHEA:17953]

Sub-pathway: nicotinate D-ribonucleotide from quinolinate
Step 1 of 1: nicotinate-nucleotide diphosphorylase (carboxylating) (EC 2.4.2.19). Genes: nadC (H4O11_01195, A0A7W3FJ30)
  nicotinate beta-D-ribonucleotide + CO2 + diphosphate = quinolinate + 5-phospho-alpha-D-ribose 1-diphosphate + 2 H(+) [RHEA:12733]

Sub-pathway: deamido-NAD(+) from nicotinate D-ribonucleotide
Step 1 of 1: nicotinate-nucleotide adenylyltransferase (EC 2.7.7.18). Genes: nadD (H4O11_00890, A0A7W3FIY8)
  nicotinate beta-D-ribonucleotide + ATP + H(+) = deamido-NAD(+) + diphosphate [RHEA:22860]

Sub-pathway: NAD(+) from deamido-NAD(+) (L-Gln route)
Step 1 of 1: NAD(+) synthase (glutamine-hydrolyzing) (EC 6.3.5.1). Genes: nadE (H4O11_16415, A0A7W3FPL9)
  deamido-NAD(+) + L-glutamine + ATP + H2O = L-glutamate + AMP + diphosphate + NAD(+) + H(+) [RHEA:24384]

Pathway: NAD(+) biosynthesis (cofactor biosynthesis) in Stenotrophomonas tumulicola.
